Pathway: Cobalamin transport and metabolism - Marinobacter adhaerens
KEGG pathway mad04980
Organism: Marinobacter adhaerens (Prokaryotes > Bacteria > other Gammaproteobacteria > Marinobacter)
Genes are placed on KEGG's reference pathway by orthology. The organism may not use every step.
Class: Organismal Systems > Digestive system

Interactions and regulation (reference wiring, genes placed by orthology):
  Key: -> activation, -| inhibition, => induced expression, =| repressed expression, --- binding, -+- dissociation, ..> indirect effect, -/- lost interaction, ... state change.
  HP15_1311 [MMAB] -> Cob(II)alamin (binding/association)

Genes:
  HP15_1311: ATP-cobalamin adenosyltransferase [K00798; EC 2.5.1.17]
  HP15_1792: B12-dependent methionine synthase [K00548; EC 2.1.1.13]
